Pathway: Ubiquinone and other terpenoid-quinone biosynthesis - Aristophania vespae
KEGG pathway bomb00130
Organism: Aristophania vespae (Prokaryotes > Bacteria > Alphaproteobacteria > Aristophania)
The steps and any description are KEGG's general ones. This genome's genes are matched to them by orthology.
Class: Metabolism > Metabolism of cofactors and vitamins

[Reactions]
* 4-Hydroxybenzoate + all-trans-Polyprenyl diphosphate => 4-Hydroxy-3-polyprenylbenzoate. all-trans-Polyprenyl diphosphate + 4-Hydroxybenzoate <=> 4-Hydroxy-3-polyprenylbenzoate + Diphosphate (R05000, EC 2.5.1.39). Catalysed by 4-hydroxybenzoate polyprenyltransferase: ubiA (GT348_04640).
* 2-Methoxy-6-all-trans-polyprenyl-1,4-benzoquinol => 5-Methoxy-2-methyl-3-(all-trans-polyprenyl)benzene-1,4-diol. S-Adenosyl-L-methionine + 2-Methoxy-6-all-trans-polyprenyl-1,4-benzoquinol <=> S-Adenosyl-L-homocysteine + 5-Methoxy-2-methyl-3-(all-trans-polyprenyl)benzene-1,4-diol (R09737, EC 2.1.1.201). Catalysed by demethylmenaquinone methyltransferase / 2-methoxy-6-polyprenyl-1,4-benzoquinol methylase: ubiE (GT348_04175).
* Demethylmenaquinol => Menaquinol. Demethylmenaquinol + S-Adenosyl-L-methionine <=> Menaquinol + S-Adenosyl-L-homocysteine (R09736, EC 2.1.1.163). Catalysed by demethylmenaquinone methyltransferase / 2-methoxy-6-polyprenyl-1,4-benzoquinol methylase: ubiE.
* 2-Polyprenyl-6-hydroxyphenol => 2-Polyprenyl-6-methoxyphenol. 2-Polyprenyl-6-hydroxyphenol + S-Adenosyl-L-methionine <=> 2-Polyprenyl-6-methoxyphenol + S-Adenosyl-L-homocysteine (R08769, EC 2.1.1.222). Catalysed by 2-polyprenyl-6-hydroxyphenyl methylase / 3-demethylubiquinone-9 3-methyltransferase: ubiG (GT348_04825).
* 3-Demethylubiquinol => Ubiquinol. S-Adenosyl-L-methionine + 3-Demethylubiquinol <=> S-Adenosyl-L-homocysteine + Ubiquinol (R12657, EC 2.1.1.64). Catalysed by 2-polyprenyl-6-hydroxyphenyl methylase / 3-demethylubiquinone-9 3-methyltransferase: ubiG.
* 2-Polyprenyl-6-methoxy-1,4-benzoquinone + S-Adenosyl-L-methionine <=> 2-Polyprenyl-3-methyl-6-methoxy-1,4-benzoquinone + S-Adenosyl-L-homocysteine (R08774). Catalysed by demethylmenaquinone methyltransferase / 2-methoxy-6-polyprenyl-1,4-benzoquinol methylase: ubiE.
